LPS core biosynthesis in Marivirga tractuosa DSM 4126

Class: Bacterial outer membrane biogenesis. Proteins placed by automatic annotation (unreviewed entries).

Member: lipid IVA 3-deoxy-D-manno-octulosonic acid transferase (EC 2.4.99.12). Genes: Ftrac_3139 (E4TUM1)
  lipid IVA (E. coli) + CMP-3-deoxy-beta-D-manno-octulosonate = alpha-Kdo-(2->6)-lipid IVA (E. coli) + CMP + H(+) [RHEA:28066]
